Carbon fixation in photosynthetic organisms - Listeria swaminathanii UTK S2-0008
KEGG pathway liwa00710
Organism: Listeria swaminathanii UTK S2-0008
Projected from a reference pathway through KEGG orthologs, so not all of it need apply to this organism.
Only part of this genome's gene assignments is listed here.
Class: Metabolism > Energy metabolism

Reactions
  D-Glyceraldehyde 3-phosphate <=> Glycerone phosphate (R01015, EC 5.3.1.1). Catalysed by triosephosphate isomerase (TIM): tpiA (QJV29_012115).
